AGORA2 Bifidobacterium longum ERR2221141: genome-scale metabolic model of Bifidobacterium longum ERR2221141 (version 2.01)
AGORA2 reconstructs the metabolism of human-associated microbes: drafts from KBase/ModelSEED refined with the DEMETER pipeline (Heinken et al. 2023, PMID 36658342).

The model has 1094 reactions, 990 metabolites and 509 genes. Metabolites by compartment: cytosol 837, extracellular space 153.

Subsystems (reactions, genes):
- Exchange/demand reaction: 167, 104
- Transport, extracellular: 156, 69
- Glycerophospholipid metabolism: 110, 8
- Fatty acid synthesis: 106, 6
- Nucleotide interconversion: 43, 25
- Cell wall biosynthesis: 35, 15
- Valine, leucine, and isoleucine metabolism: 24, 12
- Glycolysis/gluconeogenesis: 22, 20
- Folate metabolism: 21, 10
- Pentose phosphate pathway: 19, 17
- Ubiquinone and other terpenoid-quinone biosynthesis: 18, 0
- Peptide metabolism: 18, 3
- Starch and sucrose metabolism: 18, 10
- Methionine and cysteine metabolism: 16, 14
- NAD metabolism: 16, 14
- Vitamin B12 metabolism: 15, 0
- Glycine, serine, alanine, and threonine metabolism: 14, 14
- Arginine and proline metabolism: 13, 13
- Citric acid cycle: 13, 6
- Aminosugar metabolism: 13, 12
- Terpenoid backbone biosynthesis: 13, 7
- Pyruvate metabolism: 12, 11
- Purine synthesis: 11, 10
- Plant polysaccharide degradation: 11, 7
- Histidine metabolism: 11, 11
- Phenylalanine metabolism: 11, 10
- Thiamine metabolism: 10, 8
- Pyrimidine synthesis: 9, 17
- Pyrimidine catabolism: 9, 6
- Vitamin B6 metabolism: 8, 6
- CoA synthesis: 8, 7
- Lysine metabolism: 8, 4
- Bile acid metabolism: 8, 0
- Alanine and aspartate metabolism: 7, 9
- Heme synthesis: 7, 1
- Fructose and mannose metabolism: 7, 4
- Galactose metabolism: 7, 12
- Urea cycle: 6, 3
- Tryptophan metabolism: 6, 5
- Glutamate metabolism: 6, 7
- Vitamin B2 metabolism: 5, 7
- Purine catabolism: 4, 10
- Propanoate metabolism: 4, 7
- Pentose and glucuronate interconversions: 4, 5
- Nucleotide salvage pathway: 4, 3
- Glutathione metabolism: 4, 3
- Beta-alanine metabolism: 3, 1
- Reactions with no subsystem: 3, 6
- Cholesterol metabolism: 3, 1
- Glyoxylate and dicarboxylate metabolism: 3, 3
- Tyrosine metabolism: 3, 7
- Inositol phosphate metabolism: 3, 1
- Unassigned: 3, 2
- Fatty acid oxidation: 2, 0
- Nucleotide sugar metabolism: 2, 2
- Lipopolysaccharide biosynthesis: 2, 3
- tRNA Charging: 2, 1
- Biotin metabolism: 1, 1
- Tetrahydrobiopterin metabolism: 1, 1
- Miscellaneous: 1, 1
- Oxidative phosphorylation: 1, 1
- Lipoate metabolism: 1, 1
- ROS detoxification: 1, 1
- Others: 1, 1
- Sulfur metabolism: 1, 1